# Propanoate metabolism - Vicugna pacos (alpaca)
KEGG pathway vpc00640
Organism: Vicugna pacos (alpaca) (Eukaryotes > Animals > Mammals > Artiodactyla)
Projected from a reference pathway through KEGG orthologs, so not all of it need apply to this organism.
Class: Metabolism > Carbohydrate metabolism

Propanoyl-CoA metabolism, propanoyl-CoA => succinyl-CoA (module M00741, complete in this genome):
1. Propanoyl-CoA => (S)-Methylmalonyl-CoA. ATP + Propanoyl-CoA + HCO3- <=> ADP + Orthophosphate + (S)-Methylmalonyl-CoA (R01859, EC 6.4.1.3). Catalysed by propionyl-CoA carboxylase alpha subunit: PCCA (102537903); propionyl-CoA carboxylase beta subunit: PCCB (102535054).
2. (S)-Methylmalonyl-CoA <=> (R)-Methylmalonyl-CoA. (R)-Methylmalonyl-CoA <=> (S)-Methylmalonyl-CoA (R02765, EC 5.1.99.1). Catalysed by methylmalonyl-CoA/ethylmalonyl-CoA epimerase: MCEE (102527413).
3. (R)-Methylmalonyl-CoA <=> Succinyl-CoA (R00833, EC 5.4.99.2). Catalysed by methylmalonyl-CoA mutase: MMUT (102528233).

Malonate semialdehyde pathway, propanoyl-CoA => acetyl-CoA (module M00013, partly present):
1. Propanoyl-CoA <=> Propenoyl-CoA. Electron-transferring flavoprotein + Propanoyl-CoA <=> Reduced electron-transferring flavoprotein + Propenoyl-CoA (R04432, EC 1.3.8.1). Catalysed by butyryl-CoA dehydrogenase: ACADS (102530365). Alternatively: Propanoyl-CoA + Oxygen <=> Propenoyl-CoA + Hydrogen peroxide (R12356, EC 1.3.3.6). Catalysed by acyl-CoA oxidase: ACOX1 (102536864), ACOX3 (102537847).
2. Propenoyl-CoA <=> 3-Hydroxypropionyl-CoA. 3-Hydroxypropionyl-CoA <=> Propenoyl-CoA + H2O (R03045, EC 4.2.1.17). Catalysed by enoyl-CoA hydratase: ECHS1 (102545214); enoyl-CoA hydratase / 3-hydroxyacyl-CoA dehydrogenase / 3,2-trans-enoyl-CoA isomerase: EHHADH (102535563); enoyl-CoA hydratase / long-chain 3-hydroxyacyl-CoA dehydrogenase: HADHA (102539775).
3. 3-Hydroxypropionyl-CoA => 3-Hydroxypropanoate. 3-Hydroxypropanoate + CoA <=> 3-Hydroxypropionyl-CoA + H2O (R03158, EC 3.1.2.4). Catalysed by 3-hydroxyisobutyryl-CoA hydrolase: HIBCH (102532623).
4. 3-Hydroxypropanoate <=> 3-Oxopropanoate. Reaction R01608. No gene is listed for this step.
5. 3-Oxopropanoate => Acetyl-CoA. 3-Oxopropanoate + CoA + NAD+ <=> Acetyl-CoA + CO2 + NADH + H+ (R00705, EC 1.2.1.18, 1.2.1.27). Catalysed by malonate-semialdehyde dehydrogenase (acetylating) / methylmalonate-semialdehyde dehydrogenase: ALDH6A1 (102527144). Alternatively: 3-Oxopropanoate + CoA + NADP+ <=> Acetyl-CoA + CO2 + NADPH + H+ (R00706, EC 1.2.1.18). Catalysed by malonate-semialdehyde dehydrogenase (acetylating) / methylmalonate-semialdehyde dehydrogenase: ALDH6A1.

Further reactions:
Propanoyl-CoA <=> Propionyladenylate. Propionyladenylate + CoA <=> AMP + Propanoyl-CoA (R00926, EC 6.2.1.1, 6.2.1.17). Catalysed by acetyl-CoA synthetase: ACSS2 (102539564), ACSS1 (102533553); propionyl-CoA synthetase: ACSS3 (102540030).
Propionyladenylate <=> Propanoate. ATP + Propanoate <=> Diphosphate + Propionyladenylate (R01354, EC 6.2.1.1, 6.2.1.17). Catalysed by acetyl-CoA synthetase: ACSS2, ACSS1; propionyl-CoA synthetase: ACSS3.
Thiamin diphosphate + 2-Oxobutanoate => 2-(alpha-Hydroxypropyl)thiamine diphosphate. 2-Oxobutanoate + Thiamin diphosphate <=> 2-(alpha-Hydroxypropyl)thiamine diphosphate + CO2 (R10996, EC 1.2.4.4). Catalysed by 2-oxoisovalerate dehydrogenase E1 component subunit alpha: BCKDHA (102538120); 2-oxoisovalerate dehydrogenase E1 component subunit beta: BCKDHB (102531254).
2-(alpha-Hydroxypropyl)thiamine diphosphate + Enzyme N6-(lipoyl)lysine <=> Enzyme N6-(S-propyldihydrolipoyl)lysine + Thiamin diphosphate (R10997, EC 1.2.4.4). Catalysed by 2-oxoisovalerate dehydrogenase E1 component subunit alpha: BCKDHA; 2-oxoisovalerate dehydrogenase E1 component subunit beta: BCKDHB.
Enzyme N6-(S-propyldihydrolipoyl)lysine => Enzyme N6-(dihydrolipoyl)lysine + Propanoyl-CoA. Propanoyl-CoA + Enzyme N6-(dihydrolipoyl)lysine <=> CoA + Enzyme N6-(S-propyldihydrolipoyl)lysine (R10998, EC 2.3.1.168). Catalysed by 2-oxoisovalerate dehydrogenase E2 component (dihydrolipoyl transacylase): DBT (102535948).
Enzyme N6-(dihydrolipoyl)lysine => Enzyme N6-(lipoyl)lysine. Enzyme N6-(dihydrolipoyl)lysine + NAD+ <=> Enzyme N6-(lipoyl)lysine + NADH + H+ (R07618, EC 1.8.1.4). Catalysed by dihydrolipoyl dehydrogenase: DLD (102536296).
beta-Alanine <=> 3-Oxopropanoate. beta-Alanine + 2-Oxoglutarate <=> 3-Oxopropanoate + L-Glutamate (R00908, EC 2.6.1.19). Catalysed by 4-aminobutyrate aminotransferase / (S)-3-amino-2-methylpropionate transaminase: ABAT (102529746).
Acetyl-CoA => Malonyl-CoA. ATP + Acetyl-CoA + HCO3- <=> ADP + Orthophosphate + Malonyl-CoA (R00742, EC 6.4.1.2). Catalysed by acetyl-CoA carboxylase / biotin carboxylase 2: ACACB (102524937); acetyl-CoA carboxylase / biotin carboxylase 1: ACACA (107032832).
Malonyl-CoA => Acetyl-CoA. Malonyl-CoA <=> Acetyl-CoA + CO2 (R00233, EC 4.1.1.9). Catalysed by malonyl-CoA decarboxylase: MLYCD (102527848).
(S)-Methylmalonyl-CoA => Propanoyl-CoA. (S)-Methylmalonyl-CoA <=> Propanoyl-CoA + CO2 (R00923, EC 4.1.1.-). Catalysed by ethylmalonyl-CoA/methylmalonyl-CoA decarboxylase: ECHDC1 (102531989).
(S)-Methylmalonate semialdehyde => Propanoyl-CoA. (S)-Methylmalonate semialdehyde + CoA + NAD+ <=> Propanoyl-CoA + CO2 + NADH + H+ (R00935, EC 1.2.1.27). Catalysed by malonate-semialdehyde dehydrogenase (acetylating) / methylmalonate-semialdehyde dehydrogenase: ALDH6A1.
Succinate <=> Succinyl-CoA. GTP + Succinate + CoA <=> GDP + Orthophosphate + Succinyl-CoA (R00432, EC 6.2.1.4). Catalysed by succinyl-CoA synthetase alpha subunit: SUCLG1 (102524929); succinyl-CoA synthetase beta subunit: SUCLA2 (102532542), SUCLG2 (102531899).
2-Hydroxybutanoic acid <=> 2-Oxobutanoate. 2-Hydroxybutanoic acid + NAD+ <=> 2-Oxobutanoate + NADH + H+ (R01000, EC 1.1.1.27). Catalysed by L-lactate dehydrogenase: 102530736, LDHA (102531471), LDHAL6B (102544447), LDHB (102525160).

Compounds on the reference map, across all species:
Acetyl-CoA; Succinate; Thiamin diphosphate; Malonyl-CoA; Succinyl-CoA; beta-Alanine; Propanoyl-CoA; 2-Oxobutanoate; Glycerone phosphate; Propanoate; (S)-Lactate; 3-Oxopropanoate; (S)-Lactaldehyde; Propanal; Acrylic acid; Methylglyoxal; Propane-1,2-diol; (S)-Methylmalonyl-CoA; Propynoate; Lactoyl-CoA; Propenoyl-CoA; 3-Hydroxypropanoate; (R)-Methylmalonyl-CoA; Methylmalonate; 2-Methylcitrate; beta-Alanyl-CoA; Propanoyl phosphate; (Z)-But-2-ene-1,2,3-tricarboxylate; (2S,3R)-3-Hydroxybutane-1,2,3-tricarboxylate; Hydroxyacetone; 3-Hydroxypropionyl-CoA; Propane-1-ol; Propionyladenylate; 2-Hydroxybutanoic acid; 3-Oxopropionyl-CoA; (S)-Methylmalonate semialdehyde; Enzyme N6-(lipoyl)lysine; Enzyme N6-(dihydrolipoyl)lysine; 2-(alpha-Hydroxypropyl)thiamine diphosphate; Enzyme N6-(S-propyldihydrolipoyl)lysine; 2-Methyl-trans-aconitate

Modules complete in this genome:
Propanoyl-CoA metabolism, propanoyl-CoA => succinyl-CoA (M00741)

Related pathways:
Glycolysis / Gluconeogenesis; Citrate cycle (TCA cycle); Glycine, serine and threonine metabolism; Cysteine and methionine metabolism; Valine, leucine and isoleucine degradation; beta-Alanine metabolism; Pyruvate metabolism; Pantothenate and CoA biosynthesis
